Phytohormone action > ethylene > perception and signal transduction > signal modulator (ARGOS)
Vanilla planifolia, MapMan bin assignment (PLAZA 5.0)

Identifier: 11.5.2.4
Parent bin: Phytohormone action > ethylene > perception and signal transduction

Genes assigned to this bin (1):
- HPP92_025051
